IMP biosynthesis via salvage pathway in Sedimentitalea arenosa

Class: Purine metabolism. Proteins placed by automatic annotation (unreviewed entries).

Sub-pathway: IMP from hypoxanthine
Step 1 of 1: hypoxanthine phosphoribosyltransferase (EC 2.4.2.8). Genes: hpt (JF290_08415, A0A8J7LVX5)
  GMP + diphosphate = guanine + 5-phospho-alpha-D-ribose 1-diphosphate [RHEA:25424]
  IMP + diphosphate = hypoxanthine + 5-phospho-alpha-D-ribose 1-diphosphate [RHEA:17973]
